MapMan bin: RNA processing > pre-mRNA splicing > U2-type-intron-specific major spliceosome > U2 small nuclear ribonucleoprotein particle (snRNP) > splicing factor 3B complex > component SF3B6
Species: Davidia involucrata
Database: MapMan bin assignment (PLAZA 5.0)
Identifier: 16.2.1.2.4.6
Parent bin: RNA processing > pre-mRNA splicing > U2-type-intron-specific major spliceosome > U2 small nuclear ribonucleoprotein particle (snRNP) > splicing factor 3B complex

Genes assigned to this bin (2):
- Dinv09443
- Dinv37467
